Lysine degradation - Kocuria rhizophila
KEGG pathway krh00310
Organism: Kocuria rhizophila (Prokaryotes > Bacteria > Actinomycetota > Kocuria)
Derived from the reference map by orthology, which does not show that the pathway is active here.
Class: Metabolism > Amino acid metabolism

Reactions
- 5-Aminopentanoate <=> 5-Oxopentanoate. 5-Aminopentanoate + 2-Oxoglutarate <=> 5-Oxopentanoate + L-Glutamate (R02274, EC 2.6.1.48). Catalysed by 4-aminobutyrate aminotransferase / (S)-3-amino-2-methylpropionate transaminase / 5-aminovalerate transaminase: gabT (KRH_19490).
- 5-Oxopentanoate <=> Glutarate. 5-Oxopentanoate + NAD+ + H2O <=> Glutarate + NADH + H+ (R02401, EC 1.2.1.20). Catalysed by succinate-semialdehyde dehydrogenase / glutarate-semialdehyde dehydrogenase: KRH_19470, gabD (KRH_19480), KRH_21630.
- Glutaryl-CoA => Crotonoyl-CoA. Glutaryl-CoA + Electron-transferring flavoprotein <=> Crotonoyl-CoA + Reduced electron-transferring flavoprotein + CO2 (R02488, EC 1.3.8.6). Catalysed by glutaryl-CoA dehydrogenase: gcdH (KRH_00720), gcdH (KRH_05060), KRH_16510, gcdH (KRH_20950).
- Crotonoyl-CoA => (S)-3-Hydroxybutanoyl-CoA. (S)-3-Hydroxybutanoyl-CoA <=> Crotonoyl-CoA + H2O (R03026, EC 4.2.1.17). Catalysed by enoyl-CoA hydratase: echA (KRH_01700).
- Acetoacetyl-CoA => Acetyl-CoA. 2 Acetyl-CoA <=> CoA + Acetoacetyl-CoA (R00238, EC 2.3.1.9). Catalysed by acetyl-CoA C-acetyltransferase: KRH_02360, fadA (KRH_16760).
- Enzyme N6-(dihydrolipoyl)lysine => Enzyme N6-(lipoyl)lysine. Enzyme N6-(dihydrolipoyl)lysine + NAD+ <=> Enzyme N6-(lipoyl)lysine + NADH + H+ (R07618, EC 1.8.1.4). Catalysed by dihydrolipoyl dehydrogenase: lpd (KRH_14410).
